Organism: Leersia perrieri
Source: PlantRegMap
Method: promoter scan with the factor's binding motif, no further support

Genes with the motif in their promoter (1226):
CYN, EIF6, EPlLPEG00000000225, EPlLPEG00000000296, EPlLPEG00000000300, EPlLPEG00000000301, EPlLPEG00000000307, EPlLPEG00000000435, EPlLPEG00000000768, EPlLPEG00000000775, EPlLPEG00000001077, EPlLPEG00000001127, EPlLPEG00000001273, EPlLPEG00000001454, EPlLPEG00000001481, EPlLPEG00000001597, EPlLPEG00000001868, LPERR01G00290, LPERR01G00420, LPERR01G00490, LPERR01G00500, LPERR01G00530, LPERR01G01130, LPERR01G01140, LPERR01G01310,
LPERR01G01500, LPERR01G01510, LPERR01G02100, LPERR01G02300, LPERR01G02560, LPERR01G02790, LPERR01G02810, LPERR01G02850, LPERR01G03140, LPERR01G03350, LPERR01G03360, LPERR01G03380, LPERR01G03390, LPERR01G03400, LPERR01G03410, LPERR01G03570, LPERR01G03690, LPERR01G04240, LPERR01G04390, LPERR01G04490, LPERR01G04910, LPERR01G05330, LPERR01G05390, LPERR01G05640, LPERR01G05690,
LPERR01G05710, LPERR01G05890, LPERR01G06030, LPERR01G06040, LPERR01G06240, LPERR01G06560, LPERR01G07190, LPERR01G07520, LPERR01G08110, LPERR01G09130, LPERR01G09310, LPERR01G09560, LPERR01G10160, LPERR01G10260, LPERR01G10280, LPERR01G10340, LPERR01G10470, LPERR01G10660, LPERR01G11710, LPERR01G12000, LPERR01G12090, LPERR01G13260, LPERR01G13680, LPERR01G13950, LPERR01G14230,
LPERR01G14850, LPERR01G15040, LPERR01G15200, LPERR01G15290, LPERR01G15450, LPERR01G15720, LPERR01G16260, LPERR01G16780, LPERR01G17040, LPERR01G17370, LPERR01G17600, LPERR01G17960, LPERR01G18060, LPERR01G18520, LPERR01G18590, LPERR01G18860, LPERR01G20710, LPERR01G21600, LPERR01G21700, LPERR01G21850, LPERR01G22130, LPERR01G22950, LPERR01G23250, LPERR01G23720, LPERR01G24060,
LPERR01G24210, LPERR01G25440, LPERR01G26920, LPERR01G27050, LPERR01G27400, LPERR01G28520, LPERR01G28950, LPERR01G29120, LPERR01G29390, LPERR01G29700, LPERR01G29750, LPERR01G29950, LPERR01G30210, LPERR01G31190, LPERR01G31830, LPERR01G32400, LPERR01G33230, LPERR01G33270, LPERR01G33280, LPERR01G33290, LPERR01G34030, LPERR01G34100, LPERR01G34190, LPERR01G34260, LPERR01G34590,
LPERR01G34620, LPERR01G34680, LPERR01G34830, LPERR01G34990, LPERR01G35040, LPERR01G35210, LPERR01G35240, LPERR01G35270, LPERR01G35280, LPERR01G35320, LPERR01G35530, LPERR01G35680, LPERR01G35920, LPERR01G36310, LPERR01G36440, LPERR01G36730, LPERR01G36790, LPERR01G37000, LPERR01G37330, LPERR01G37350, LPERR01G37580, LPERR01G37820, LPERR01G38070, LPERR01G38890, LPERR01G39130,
LPERR01G39170, LPERR01G39320, LPERR01G39330, LPERR01G39510, LPERR01G39520, LPERR01G39800, LPERR01G39820, LPERR01G39920, LPERR02G00510, LPERR02G00630, LPERR02G00690, LPERR02G01290, LPERR02G01390, LPERR02G01420, LPERR02G01830, LPERR02G02050, LPERR02G02140, LPERR02G02580, LPERR02G02770, LPERR02G02850, LPERR02G02860, LPERR02G03170, LPERR02G03190, LPERR02G03240, LPERR02G03320,
LPERR02G03610, LPERR02G04090, LPERR02G05670, LPERR02G05810, LPERR02G05990, LPERR02G06000, LPERR02G06240, LPERR02G06650, LPERR02G06780, LPERR02G07570, LPERR02G07790, LPERR02G07870, LPERR02G08010, LPERR02G08320, LPERR02G08490, LPERR02G09300, LPERR02G09320, LPERR02G09370, LPERR02G09590, LPERR02G09790, LPERR02G11600, LPERR02G11710, LPERR02G12030, LPERR02G12250, LPERR02G12500,
LPERR02G12540, LPERR02G13580, LPERR02G13710, LPERR02G13880, LPERR02G13920, LPERR02G14460, LPERR02G14520, LPERR02G15440, LPERR02G16240, LPERR02G16480, LPERR02G16600, LPERR02G16680, LPERR02G16710, LPERR02G17010, LPERR02G17500, LPERR02G17660, LPERR02G17740, LPERR02G18760, LPERR02G18780, LPERR02G18850, LPERR02G19260, LPERR02G19340, LPERR02G19480, LPERR02G20810, LPERR02G20840,
LPERR02G20850, LPERR02G20940, LPERR02G21210, LPERR02G21230, LPERR02G21370, LPERR02G21640, LPERR02G22200, LPERR02G22370, LPERR02G22810, LPERR02G23110, LPERR02G23530, LPERR02G23540, LPERR02G24030, LPERR02G24040, LPERR02G24150, LPERR02G24160, LPERR02G24960, LPERR02G25120, LPERR02G25130, LPERR02G25650, LPERR02G26260, LPERR02G26290, LPERR02G26570, LPERR02G26650, LPERR02G26980,
LPERR02G27030, LPERR02G27330, LPERR02G27910, LPERR02G28080, LPERR02G28460, LPERR02G28750, LPERR02G30110, LPERR02G30590, LPERR02G30800, LPERR02G30810, LPERR02G30900, LPERR02G31110, LPERR02G31550, LPERR02G31630, LPERR03G00460, LPERR03G00720, LPERR03G00750, LPERR03G00840, LPERR03G00860, LPERR03G01050, LPERR03G01490, LPERR03G01650, LPERR03G01800, LPERR03G02030, LPERR03G02260,
LPERR03G02270, LPERR03G02470, LPERR03G02480, LPERR03G02670, LPERR03G02780, LPERR03G03650, LPERR03G03680, LPERR03G03760, LPERR03G03800, LPERR03G04080, LPERR03G04290, LPERR03G04420, LPERR03G04580, LPERR03G04600, LPERR03G04920, LPERR03G05180, LPERR03G05420, LPERR03G05550, LPERR03G05700, LPERR03G05710, LPERR03G06050, LPERR03G06100, LPERR03G06250, LPERR03G06400, LPERR03G06530,
LPERR03G06540, LPERR03G06710, LPERR03G06720, LPERR03G06940, LPERR03G07400, LPERR03G07460, LPERR03G07640, LPERR03G07650, LPERR03G07780, LPERR03G07890, LPERR03G08080, LPERR03G08350, LPERR03G08780, LPERR03G09010, LPERR03G09200, LPERR03G09550, LPERR03G09760, LPERR03G09770, LPERR03G09860, LPERR03G09980, LPERR03G10430, LPERR03G10740, LPERR03G10750, LPERR03G11250, LPERR03G11910,
LPERR03G11950, LPERR03G12360, LPERR03G12660, LPERR03G12790, LPERR03G12800, LPERR03G14500, LPERR03G14640, LPERR03G14820, LPERR03G15160, LPERR03G15210, LPERR03G15620, LPERR03G15630, LPERR03G15840, LPERR03G16180, LPERR03G16200, LPERR03G16380, LPERR03G16670, LPERR03G16940, LPERR03G17030, LPERR03G17310, LPERR03G17980, LPERR03G18080, LPERR03G18090, LPERR03G18190, LPERR03G18290,
LPERR03G18310, LPERR03G19060, LPERR03G20330, LPERR03G20550, LPERR03G21210, LPERR03G21920, LPERR03G22170, LPERR03G22400, LPERR03G22490, LPERR03G22890, LPERR03G23290, LPERR03G23480, LPERR03G23820, LPERR03G23950, LPERR03G24160, LPERR03G24170, LPERR03G24370, LPERR03G24480, LPERR03G24650, LPERR03G25780, LPERR03G25980, LPERR03G26350, LPERR03G26460, LPERR03G26660, LPERR03G26760,
LPERR03G26890, LPERR03G27230, LPERR03G27770, LPERR03G27800, LPERR03G27820, LPERR03G27990, LPERR03G28000, LPERR03G28040, LPERR03G28150, LPERR03G28310, LPERR03G28410, LPERR03G28440, LPERR03G28500, LPERR03G28540, LPERR03G28740, LPERR03G29060, LPERR03G29230, LPERR03G29240, LPERR03G29440, LPERR03G29900, LPERR03G30020, LPERR03G30130, LPERR03G30140, LPERR03G30430, LPERR03G30870,
LPERR03G31150, LPERR03G31460, LPERR03G31600, LPERR03G32130, LPERR03G32360, LPERR03G32540, LPERR03G32710, LPERR03G32720, LPERR03G32750, LPERR03G32760, LPERR03G33010, LPERR03G33240, LPERR03G33560, LPERR03G33570, LPERR03G33930, LPERR03G34050, LPERR03G34060, LPERR03G34200, LPERR03G34280, LPERR03G34810, LPERR03G34970, LPERR03G34990, LPERR03G35330, LPERR03G35340, LPERR03G35660,
LPERR04G00660, LPERR04G00910, LPERR04G01100, LPERR04G01110, LPERR04G01210, LPERR04G01490, LPERR04G02340, LPERR04G04410, LPERR04G04520, LPERR04G05170, LPERR04G05510, LPERR04G05930, LPERR04G06070, LPERR04G07410, LPERR04G07470, LPERR04G07710, LPERR04G07730, LPERR04G08740, LPERR04G08810, LPERR04G09040, LPERR04G09690, LPERR04G09740, LPERR04G10140, LPERR04G10170, LPERR04G10570,
LPERR04G10660, LPERR04G10850, LPERR04G10920, LPERR04G11240, LPERR04G11840, LPERR04G12080, LPERR04G12150, LPERR04G12520, LPERR04G12700, LPERR04G12950, LPERR04G13420, LPERR04G13430, LPERR04G13580, LPERR04G13930, LPERR04G14240, LPERR04G14510, LPERR04G14760, LPERR04G14810, LPERR04G14870, LPERR04G14880, LPERR04G14900, LPERR04G14990, LPERR04G15550, LPERR04G16750, LPERR04G16860,
LPERR04G17500, LPERR04G18520, LPERR04G18550, LPERR04G18890, LPERR04G19420, LPERR04G20140, LPERR04G20150, LPERR04G20210, LPERR04G20230, LPERR04G20330, LPERR04G20540, LPERR04G20770, LPERR04G20810, LPERR04G20880, LPERR04G20970, LPERR04G21130, LPERR04G21210, LPERR04G21510, LPERR04G21630, LPERR04G22670, LPERR04G22680, LPERR04G22920, LPERR04G24030, LPERR04G24330, LPERR04G24530,
LPERR04G24620, LPERR04G24690, LPERR04G24870, LPERR04G25160, LPERR04G25190, LPERR04G25580, LPERR04G25810, LPERR04G26210, LPERR05G00170, LPERR05G00370, LPERR05G00980, LPERR05G01100, LPERR05G01240, LPERR05G01250, LPERR05G01880, LPERR05G02130, LPERR05G02190, LPERR05G02550, LPERR05G02760, LPERR05G02770, LPERR05G02910, LPERR05G03050, LPERR05G03830, LPERR05G03970, LPERR05G04100,
LPERR05G04210, LPERR05G04220, LPERR05G04900, LPERR05G05210, LPERR05G05220, LPERR05G05350, LPERR05G05420, LPERR05G05430, LPERR05G05730, LPERR05G06280, LPERR05G06350, LPERR05G06380, LPERR05G06610, LPERR05G06710, LPERR05G06790, LPERR05G07150, LPERR05G07170, LPERR05G07320, LPERR05G07400, LPERR05G07820, LPERR05G08380, LPERR05G08530, LPERR05G09420, LPERR05G09780, LPERR05G09800,
LPERR05G09930, LPERR05G10010, LPERR05G10170, LPERR05G10240, LPERR05G10270, LPERR05G10360, LPERR05G11240, LPERR05G11310, LPERR05G11830, LPERR05G11980, LPERR05G12780, LPERR05G13370, LPERR05G13560, LPERR05G13820, LPERR05G13840, LPERR05G13860, LPERR05G14010, LPERR05G15220, LPERR05G15430, LPERR05G15870, LPERR05G16060, LPERR05G16080, LPERR05G16310, LPERR05G16400, LPERR05G16850,
LPERR05G16870, LPERR05G16880, LPERR05G17070, LPERR05G17100, LPERR05G17380, LPERR05G17640, LPERR05G17680, LPERR05G18010, LPERR05G18020, LPERR05G18130, LPERR05G18180, LPERR05G18310, LPERR05G18790, LPERR05G18960, LPERR05G19650, LPERR05G19680, LPERR05G19850, LPERR05G20170, LPERR05G20250, LPERR05G20310, LPERR05G20320, LPERR05G20360, LPERR05G20410, LPERR05G20690, LPERR05G21050,
LPERR05G21460, LPERR05G21760, LPERR05G22140, LPERR05G22210, LPERR05G22280, LPERR05G22390, LPERR05G22400, LPERR05G23100, LPERR05G23250, LPERR05G23460, LPERR05G23590, LPERR05G23810, LPERR06G00100, LPERR06G00110, LPERR06G00200, LPERR06G00850, LPERR06G00870, LPERR06G00900, LPERR06G00910, LPERR06G00970, LPERR06G01310, LPERR06G01540, LPERR06G01560, LPERR06G01570, LPERR06G01630,
LPERR06G01720, LPERR06G02120, LPERR06G02580, LPERR06G02610, LPERR06G02630, LPERR06G03390, LPERR06G03590, LPERR06G03600, LPERR06G03690, LPERR06G03740, LPERR06G04030, LPERR06G04270, LPERR06G04440, LPERR06G04520, LPERR06G04530, LPERR06G04680, LPERR06G04830, LPERR06G05060, LPERR06G05200, LPERR06G05730, LPERR06G05980, LPERR06G06040, LPERR06G06050, LPERR06G06290, LPERR06G06360,
LPERR06G06580, LPERR06G06610, LPERR06G06630, LPERR06G07390, LPERR06G07470, LPERR06G07600, LPERR06G08240, LPERR06G08300, LPERR06G08310, LPERR06G08480, LPERR06G08760, LPERR06G08980, LPERR06G09280, LPERR06G09310, LPERR06G09320, LPERR06G09410, LPERR06G10220, LPERR06G10600, LPERR06G10650, LPERR06G10660, LPERR06G11080, LPERR06G11170, LPERR06G11180, LPERR06G11940, LPERR06G12090,
LPERR06G12320, LPERR06G12420, LPERR06G12840, LPERR06G13770, LPERR06G14090, LPERR06G14930, LPERR06G15180, LPERR06G15230, LPERR06G15520, LPERR06G15710, LPERR06G15760, LPERR06G16300, LPERR06G16470, LPERR06G16540, LPERR06G16850, LPERR06G17280, LPERR06G17310, LPERR06G17350, LPERR06G17600, LPERR06G17630, LPERR06G17640, LPERR06G17810, LPERR06G18490, LPERR06G18500, LPERR06G18850,
LPERR06G18890, LPERR06G19010, LPERR06G19060, LPERR06G19310, LPERR06G19430, LPERR06G20020, LPERR06G20030, LPERR06G20110, LPERR06G20120, LPERR06G20580, LPERR06G20800, LPERR06G21860, LPERR06G21890, LPERR06G21900, LPERR06G21980, LPERR06G22290, LPERR06G22530, LPERR06G22810, LPERR06G22860, LPERR06G23020, LPERR06G23100, LPERR06G23500, LPERR06G23620, LPERR06G23780, LPERR07G00020,
LPERR07G00170, LPERR07G00460, LPERR07G00480, LPERR07G00770, LPERR07G01590, LPERR07G01620, LPERR07G02070, LPERR07G02290, LPERR07G02640, LPERR07G02690, LPERR07G02880, LPERR07G03110, LPERR07G03120, LPERR07G03210, LPERR07G03300, LPERR07G03420, LPERR07G03440, LPERR07G03570, LPERR07G03640, LPERR07G03770, LPERR07G03820, LPERR07G03840, LPERR07G03980, LPERR07G04380, LPERR07G04590,
LPERR07G04620, LPERR07G05000, LPERR07G05010, LPERR07G05050, LPERR07G05070, LPERR07G05900, LPERR07G06120, LPERR07G06500, LPERR07G06760, LPERR07G06780, LPERR07G06860, LPERR07G07240, LPERR07G07310, LPERR07G07380, LPERR07G07820, LPERR07G08080, LPERR07G08140, LPERR07G08170, LPERR07G10160, LPERR07G10300, LPERR07G10590, LPERR07G10680, LPERR07G10750, LPERR07G10960, LPERR07G11020,
LPERR07G11290, LPERR07G11940, LPERR07G12350, LPERR07G12380, LPERR07G12400, LPERR07G12570, LPERR07G13590, LPERR07G13630, LPERR07G13650, LPERR07G13680, LPERR07G13930, LPERR07G14260, LPERR07G14490, LPERR07G14590, LPERR07G15120, LPERR07G15830, LPERR07G15880, LPERR07G16360, LPERR07G16710, LPERR07G16940, LPERR07G17060, LPERR07G17270, LPERR07G17390, LPERR07G17500, LPERR07G17820,
LPERR07G17860, LPERR07G18020, LPERR07G18120, LPERR07G18450, LPERR07G18890, LPERR07G18900, LPERR07G19210, LPERR07G19580, LPERR07G19660, LPERR07G19720, LPERR07G19870, LPERR07G21520, LPERR07G21920, LPERR07G22030, LPERR07G22600, LPERR07G22640, LPERR07G22740, LPERR07G23300, LPERR07G23350, LPERR07G23730, LPERR07G23840, LPERR07G23950, LPERR07G23980, LPERR07G24210, LPERR08G01070,
LPERR08G01080, LPERR08G01140, LPERR08G01700, LPERR08G01790, LPERR08G01880, LPERR08G01890, LPERR08G02360, LPERR08G02650, LPERR08G02850, LPERR08G03230, LPERR08G03250, LPERR08G03350, LPERR08G03660, LPERR08G03850, LPERR08G04150, LPERR08G05530, LPERR08G05780, LPERR08G05820, LPERR08G06140, LPERR08G06250, LPERR08G07200, LPERR08G07360, LPERR08G07490, LPERR08G07560, LPERR08G07750,
LPERR08G07770, LPERR08G08020, LPERR08G08060, LPERR08G08070, LPERR08G08090, LPERR08G08360, LPERR08G08820, LPERR08G09140, LPERR08G09150, LPERR08G09420, LPERR08G09430, LPERR08G09450, LPERR08G09890, LPERR08G09910, LPERR08G10190, LPERR08G10340, LPERR08G10650, LPERR08G10860, LPERR08G11150, LPERR08G11670, LPERR08G11740, LPERR08G11880, LPERR08G11950, LPERR08G12760, LPERR08G13350,
LPERR08G13520, LPERR08G13710, LPERR08G13930, LPERR08G14200, LPERR08G14290, LPERR08G14740, LPERR08G15100, LPERR08G15590, LPERR08G15690, LPERR08G15870, LPERR08G16580, LPERR08G16610, LPERR08G16990, LPERR08G17060, LPERR08G17410, LPERR08G17420, LPERR08G17590, LPERR08G17920, LPERR08G18010, LPERR08G18060, LPERR08G18360, LPERR08G18370, LPERR08G18420, LPERR08G18490, LPERR08G18560,
LPERR08G18670, LPERR08G19090, LPERR08G19210, LPERR08G19290, LPERR08G19330, LPERR08G19390, LPERR08G19530, LPERR08G19570, LPERR08G19610, LPERR08G19930, LPERR08G20340, LPERR08G20350, LPERR08G20790, LPERR09G00020, LPERR09G00450, LPERR09G01280, LPERR09G01490, LPERR09G01790, LPERR09G01800, LPERR09G02490, LPERR09G02740, LPERR09G03340, LPERR09G03460, LPERR09G03500, LPERR09G03620,
LPERR09G03950, LPERR09G03970, LPERR09G04650, LPERR09G04690, LPERR09G05380, LPERR09G05390, LPERR09G05500, LPERR09G05740, LPERR09G05750, LPERR09G06020, LPERR09G06610, LPERR09G06650, LPERR09G07190, LPERR09G07260, LPERR09G07540, LPERR09G07610, LPERR09G08030, LPERR09G08130, LPERR09G08150, LPERR09G08610, LPERR09G09000, LPERR09G09010, LPERR09G09500, LPERR09G09530, LPERR09G09570,
LPERR09G10050, LPERR09G10270, LPERR09G10830, LPERR09G10990, LPERR09G11090, LPERR09G11300, LPERR09G11320, LPERR09G11630, LPERR09G11730, LPERR09G12050, LPERR09G12250, LPERR09G12300, LPERR09G12390, LPERR09G12470, LPERR09G12580, LPERR09G12660, LPERR09G12780, LPERR09G12800, LPERR09G12900, LPERR09G13170, LPERR09G13310, LPERR09G13320, LPERR09G13410, LPERR09G13820, LPERR09G13860,
LPERR09G13910, LPERR09G14040, LPERR09G14410, LPERR09G14530, LPERR09G14700, LPERR09G14820, LPERR09G15110, LPERR09G15140, LPERR09G15360, LPERR09G15610, LPERR09G15950, LPERR09G16220, LPERR09G16380, LPERR09G16450, LPERR10G00130, LPERR10G00290, LPERR10G00380, LPERR10G00540, LPERR10G00940, LPERR10G01390, LPERR10G01400, LPERR10G02210, LPERR10G02390, LPERR10G02730, LPERR10G02810,
LPERR10G03070, LPERR10G03320, LPERR10G04150, LPERR10G04320, LPERR10G04530, LPERR10G04570, LPERR10G05050, LPERR10G05360, LPERR10G05880, LPERR10G06190, LPERR10G06320, LPERR10G06610, LPERR10G06710, LPERR10G07250, LPERR10G07440, LPERR10G08030, LPERR10G08290, LPERR10G08460, LPERR10G08510, LPERR10G08780, LPERR10G09000, LPERR10G09080, LPERR10G09270, LPERR10G09390, LPERR10G10300,
LPERR10G10350, LPERR10G10700, LPERR10G10960, LPERR10G10970, LPERR10G10990, LPERR10G11210, LPERR10G11540, LPERR10G11940, LPERR10G12180, LPERR10G12410, LPERR10G12530, LPERR10G13350, LPERR10G13480, LPERR10G13690, LPERR10G13710, LPERR10G13820, LPERR10G13950, LPERR10G14010, LPERR10G14570, LPERR10G15070, LPERR10G15120, LPERR10G15190, LPERR10G15220, LPERR10G15660, LPERR10G15680,
LPERR11G00160, LPERR11G00180, LPERR11G00240, LPERR11G00260, LPERR11G00420, LPERR11G01010, LPERR11G01360, LPERR11G01670, LPERR11G01870, LPERR11G02200, LPERR11G02820, LPERR11G03090, LPERR11G03100, LPERR11G03260, LPERR11G03290, LPERR11G03550, LPERR11G03710, LPERR11G03810, LPERR11G03840, LPERR11G03870, LPERR11G04090, LPERR11G04110, LPERR11G04120, LPERR11G04240, LPERR11G04820,
LPERR11G04900, LPERR11G05260, LPERR11G05990, LPERR11G06790, LPERR11G07220, LPERR11G07400, LPERR11G07410, LPERR11G07790, LPERR11G08240, LPERR11G08540, LPERR11G08790, LPERR11G09430, LPERR11G09450, LPERR11G09480, LPERR11G09510, LPERR11G09780, LPERR11G09950, LPERR11G10070, LPERR11G10190, LPERR11G10520, LPERR11G10990, LPERR11G11030, LPERR11G11190, LPERR11G11390, LPERR11G11880,
LPERR11G12020, LPERR11G12030, LPERR11G12120, LPERR11G12140, LPERR11G12170, LPERR11G12180, LPERR11G12400, LPERR11G12470, LPERR11G12690, LPERR11G12930, LPERR11G13000, LPERR11G13010, LPERR11G13080, LPERR11G13110, LPERR11G13160, LPERR11G14150, LPERR11G14200, LPERR11G14480, LPERR11G14730, LPERR11G14780, LPERR11G14800, LPERR11G14810, LPERR11G15050, LPERR11G16010, LPERR11G16160,
LPERR11G16380, LPERR11G16740, LPERR11G16900, LPERR11G16990, LPERR11G17080, LPERR11G17270, LPERR11G17490, LPERR11G17530, LPERR11G17800, LPERR11G17950, LPERR11G18130, LPERR11G18420, LPERR11G18580, LPERR11G18640, LPERR11G18650, LPERR11G18700, LPERR11G18970, LPERR11G19360, LPERR11G19630, LPERR12G00240, LPERR12G01800, LPERR12G02970, LPERR12G03020, LPERR12G03230, LPERR12G03240,
LPERR12G03530, LPERR12G03670, LPERR12G03820, LPERR12G04210, LPERR12G04540, LPERR12G04550, LPERR12G04940, LPERR12G05200, LPERR12G05410, LPERR12G05800, LPERR12G06520, LPERR12G06620, LPERR12G06680, LPERR12G07070, LPERR12G07370, LPERR12G07580, LPERR12G08450, LPERR12G08850, LPERR12G09040, LPERR12G09170, LPERR12G09180, LPERR12G09790, LPERR12G09900, LPERR12G10030, LPERR12G10260,
LPERR12G10770, LPERR12G10790, LPERR12G10800, LPERR12G10860, LPERR12G10980, LPERR12G11020, LPERR12G11060, LPERR12G11100, LPERR12G11110, LPERR12G11480, LPERR12G11500, LPERR12G11510, LPERR12G11790, LPERR12G11970, LPERR12G12380, LPERR12G12450, LPERR12G12460, LPERR12G12890, LPERR12G13020, LPERR12G13100, LPERR12G13110, LPERR12G13200, LPERR12G13280, LPERR12G13350, LPERR12G13780,
LPERR12G13840, LPERR12G13890, LPERR12G14180, LPERR12G14220, LPERR12G14280, LPERR12G14330, LPERR12G14460, LPERR12G14910, LPERR12G14950, LPERR12G15070, LPERR12G15130, LPERR12G15300, LPERR12G15430, LPERR12G15960, LPERR12G15970, LPERR12G16100, LPERR12G16160, LPERR12G16180, LPERR12G16240, LPERR12G16250, LPERR12G16300, LPERR12G16530, LPERR12G16690, LPERR12G16750, LPERR12G16840,
MED11

Regulon: LPERR08G12880 targets
